Molybdopterin biosynthesis in Dentipellis fragilis

Class: Cofactor biosynthesis. Proteins placed by automatic annotation (unreviewed entries).

Member: cyclic pyranopterin monophosphate synthase (EC 4.6.1.17); GTP 3',8-cyclase (EC 4.1.99.22). Genes: EVG20_g576 (A0A4Y9ZF65)
  (8S)-3',8-cyclo-7,8-dihydroguanosine 5'-triphosphate = cyclic pyranopterin phosphate + diphosphate [RHEA:49580]
  GTP + AH2 + S-adenosyl-L-methionine = (8S)-3',8-cyclo-7,8-dihydroguanosine 5'-triphosphate + 5'-deoxyadenosine + L-methionine + A + H(+) [RHEA:49576]
Other members. Genes: EVG20_g5728 (A0A4Y9YRJ0), EVG20_g4452 (A0A4Y9YVM6)
